S-adenosyl-L-methionine biosynthesis in Thalassospira alkalitolerans

Class: Amino-acid biosynthesis. Proteins placed by automatic annotation (unreviewed entries).

Sub-pathway: S-adenosyl-L-methionine from L-methionine
Step 1 of 1: methionine adenosyltransferase (EC 2.5.1.6). Genes: metK (TALK_01830, A0A1Y2LH25)
  L-methionine + ATP + H2O = S-adenosyl-L-methionine + phosphate + diphosphate [RHEA:21080]
